L-proline degradation into L-glutamate in Halorubrum coriense DSM 10284

Class: Amino-acid degradation. Proteins placed by automatic annotation (unreviewed entries).

Sub-pathway: L-glutamate from L-proline
Step 1 of 2: proline dehydrogenase (EC 1.5.5.2). Genes: C464_00964 (M0EUJ3)
  L-proline + a quinone = (S)-1-pyrroline-5-carboxylate + a quinol + H(+) [RHEA:23784]
